Pyruvate metabolism in Photobacterium phosphoreum
Subsystem of Photobacterium_phosphoreum_S49_bc44__testmultiplegenomes.RAST.fbamodel (TheMEMOLab/SalmonMicrobialGenomeAtlas_SMGA), a genome-scale metabolic model of Photobacterium phosphoreum. It holds 12 reactions and 19 genes.
The model file names no subsystems; reactions are grouped by the subsystem or pathway that their identifiers have in BiGG, VMH, KEGG or MetaCyc, so a group may be only a fragment of its pathway.

1. phosphate oxaloacetate carboxy lyase adding phosphatephosphoenolpyruvate forming, EC 4.1.1.31
   Phosphate + Oxaloacetate + H+ <-> H2O + CO2 + Phosphoenolpyruvate  (cytosol_0)
   Genes: Photobacterium_phosphoreum_S49_bc44__testmultiplegenomes.RAST.CDS.2146 or Photobacterium_phosphoreum_S49_bc44__testmultiplegenomes.RAST.CDS.2147

2. S Lactoylglutathione hydrolase, EC 3.1.2.6
   H2O + (R)-S-Lactoylglutathione -> GSH + H+ + D-Lactate  (cytosol_0)
   Genes: Photobacterium_phosphoreum_S49_bc44__testmultiplegenomes.RAST.CDS.2623 or Photobacterium_phosphoreum_S49_bc44__testmultiplegenomes.RAST.CDS.2622

3. S Lactoylglutathione methylglyoxal lyase isomerizing, EC 4.4.1.5
   (R)-S-Lactoylglutathione <-> GSH + 2-Oxopropanal  (cytosol_0)
   Genes: Photobacterium_phosphoreum_S49_bc44__testmultiplegenomes.RAST.CDS.3319 or Photobacterium_phosphoreum_S49_bc44__testmultiplegenomes.RAST.CDS.4734

4. Lactaldehyde NAD plus oxidoreductase, EC 1.1.1.21, 1.1.1.78, 1.1.1.79
   NAD + D-Lactaldehyde <-> NADH + H+ + 2-Oxopropanal  (cytosol_0)
   Genes: Photobacterium_phosphoreum_S49_bc44__testmultiplegenomes.RAST.CDS.1563

5. Lactate NAD plus oxidoreductase, EC 1.1.1.28
   NAD + D-Lactate <-> NADH + Pyruvate + H+  (cytosol_0)
   Genes: Photobacterium_phosphoreum_S49_bc44__testmultiplegenomes.RAST.CDS.3084

6. ATP:pyruvate,water phosphotransferase, EC 2.7.9.2
   H2O + ATP + Pyruvate -> Phosphate + AMP + Phosphoenolpyruvate + 3 H+  (cytosol_0)
   Genes: Photobacterium_phosphoreum_S49_bc44__testmultiplegenomes.RAST.CDS.423 or Photobacterium_phosphoreum_S49_bc44__testmultiplegenomes.RAST.CDS.464

7. Acetyl-CoA:formate C-acetyltransferase, EC 2.3.1.54
   CoA + Pyruvate -> Acetyl-CoA + Formate  (cytosol_0)
   Genes: Photobacterium_phosphoreum_S49_bc44__testmultiplegenomes.RAST.CDS.2746

8. acetyl CoA glyoxylate C acetyltransferase thioester hydrolysing carboxymethyl forming, EC 2.3.3.9, 4.1.3.2
   H2O + Acetyl-CoA + Glyoxalate -> CoA + H+ + L-Malate  (cytosol_0)
   Genes: Photobacterium_phosphoreum_S49_bc44__testmultiplegenomes.RAST.CDS.1249

9. S malate NAD plus oxidoreductase decarboxylating, EC 1.1.1.38, 1.1.1.39
   NAD + L-Malate -> NADH + CO2 + Pyruvate  (cytosol_0)
   Genes: Photobacterium_phosphoreum_S49_bc44__testmultiplegenomes.RAST.CDS.340 or Photobacterium_phosphoreum_S49_bc44__testmultiplegenomes.RAST.CDS.4006 or Photobacterium_phosphoreum_S49_bc44__testmultiplegenomes.RAST.CDS.339

10. (S)-Lactate:ferricytochrome-c 2-oxidoreductase, EC 1.1.2.3
   Pyruvate + 2 H+ + 2 Cytochrome c2+ -> 2 Cytochrome c3+ + L-Lactate  (cytosol_0)
   Genes: Photobacterium_phosphoreum_S49_bc44__testmultiplegenomes.RAST.CDS.198

11. (S)-lactaldehyde:NAD+ oxidoreductase, EC 1.2.1.-, 1.2.1.21, 1.2.1.22
   H2O + NAD + L-Lactaldehyde <-> NADH + 2 H+ + L-Lactate  (cytosol_0)
   Genes: Photobacterium_phosphoreum_S49_bc44__testmultiplegenomes.RAST.CDS.4140

12. Acetyl phosphate phosphohydrolase, EC 3.6.1.7
   H2O + Acetylphosphate -> Phosphate + Acetate + H+  (cytosol_0)
   Genes: Photobacterium_phosphoreum_S49_bc44__testmultiplegenomes.RAST.CDS.3285 or Photobacterium_phosphoreum_S49_bc44__testmultiplegenomes.RAST.CDS.4363